A KEGG organism pathway
Organism: Staphylococcus schweitzeri (Prokaryotes > Bacteria > Bacilli > Staphylococcus)
The steps and any description are KEGG's general ones. This genome's genes are matched to them by orthology.

Genes
NCTC13712_02364: Probable amino-acid ABC transporter-binding protein HI_1080 precursor [K02424]
rpoD (NCTC13712_01558): RNA polymerase sigma factor rpoD [K03086]

The pathway described above: Flagellar assembly - Staphylococcus schweitzeri
KEGG pathway ssh02040
Class: Cellular Processes > Cell motility
